DTDP-L-rhamnose biosynthesis in Segatella oulorum F0390

Class: Carbohydrate biosynthesis. Proteins placed by automatic annotation (unreviewed entries).

Member: dTDP-4-dehydrorhamnose 3,5-epimerase (EC 5.1.3.13). Genes: HMPREF9431_00558 (G1W9Q7)
  dTDP-4-dehydro-6-deoxy-alpha-D-glucose = dTDP-4-dehydro-beta-L-rhamnose [RHEA:16969]
Member: dTDP-4-dehydrorhamnose reductase (EC 1.1.1.133). Genes: HMPREF9431_00238 (G1W8T7)
  dTDP-beta-L-rhamnose + NADP(+) = dTDP-4-dehydro-beta-L-rhamnose + NADPH + H(+) [RHEA:21796]
